One subsystem of AGORA2 Fournierella massiliensis DSM 100451, a genome-scale metabolic model of Fournierella massiliensis DSM 100451, version 2.01: 6 reactions and 4 genes.

reaction | equation | compartment | EC | gene rule | PMID
O-Phospho-4-hydroxy-L-threonine:2-oxoglutarate aminotransferase | L-glutamate + 2-Oxo-3-hydroxy-4-phosphobutanoate <=> 2-Oxoglutarate + O-Phospho-4-hydroxy-L-threonine | cytosol | 2.6.1.52 | BN3267_RS14290 | -
4-Hydroxy-L-threonine synthase | H2O + O-Phospho-4-hydroxy-L-threonine => 4-Hydroxy-L-threonine + phosphate | cytosol | 4.2.3.1 | BN3267_RS02200 | -
Pyridoxamine Kinase | ATP + Pyridoxamine => ADP + H+ + Pyridoxamine 5-phosphate | cytosol | 2.7.1.35 | BN3267_RS03445 | -
Pyridoxine Kinase | ATP + Pyridoxine => ADP + H+ + Pyridoxine 5-phosphate | cytosol | 2.7.1.35 | BN3267_RS03445 | -
Pyridoxal Kinase | ATP + Pyridoxal => ADP + H+ + Pyridoxal 5-phosphate | cytosol | 2.7.1.35 | BN3267_RS03445 | -
Pyridoxal 5-Phosphate Phosphatase | H2O + Pyridoxal 5-phosphate => phosphate + Pyridoxal | cytosol | 3.1.3.74 | BN3267_RS03935 | -

Subsystem: Vitamin B6 metabolism